# Chromatin organisation > post-translational histone modification > PRC1 bifunctional histone ubiquitination and methylation reader complex

Organism: Micromonas commoda
Source: MapMan bin assignment (PLAZA 5.0)

Chromatin organisation > post-translational histone modification > PRC1 bifunctional histone ubiquitination and methylation reader complex > core components (2):
- MCO05G588
- MCO04G151

Chromatin organisation > post-translational histone modification > PRC1 bifunctional histone ubiquitination and methylation reader complex > associated factors (2):
- MCO01G109
- MCO12G384

Identifier: 12.3.6
Parent bin: Chromatin organisation > post-translational histone modification
Child terms with annotated genes: Chromatin organisation > post-translational histone modification > PRC1 bifunctional histone ubiquitination and methylation reader complex > core components (2); Chromatin organisation > post-translational histone modification > PRC1 bifunctional histone ubiquitination and methylation reader complex > associated factors (2)
